One subsystem of AGORA2 Tannerella sp 6 1 58FAA CT1, a genome-scale metabolic model of Tannerella sp 6 1 58FAA CT1, version 2.01: 3 reactions.

reaction | equation | compartment | EC | gene rule | PMID
Glycochenodeoxycholate hydrolysis by bile salt hydrolase (EC 3.5.1.24), periplasmatic | glycochenodeoxycholate + Water → chenodeoxycholate + Glycine + proton | periplasm | - | - | -
Taurochenodeoxycholate hydrolysis by bile salt hydrolase (EC 3.5.1.24, EC 3.5.1.74), periplasmatic | Water + taurochenodeoxycholate → chenodeoxycholate + proton + Taurine | periplasm | - | - | -
Taurocholate hydrolysis by bile salt hydrolase (EC 3.5.1.24), periplasmatic | Water + taurocholate → Cholate + proton + Taurine | periplasm | - | - | -

Subsystem: Bile acid metabolism